# RNA biosynthesis > organelle machineries > RNA polymerase activities > plastid-encoded RNA polymerase (PEP) complex > core components > RpoC1 core component

Organism: Chondrus crispus
Source: MapMan bin assignment (Mercator4 X4, Ensembl Plants 39)

Genes assigned to this bin (1):
- rpoC1 (RNA polymerase beta' subunit)

Identifier: 15.9.1.2.1.3
Parent bin: RNA biosynthesis > organelle machineries > RNA polymerase activities > plastid-encoded RNA polymerase (PEP) complex > core components
